Pentose phosphate pathway in Mycobacterium bohemicum

Class: Carbohydrate degradation. Proteins placed by automatic annotation (unreviewed entries).

Sub-pathway: D-ribose 5-phosphate from D-ribulose 5-phosphate (non-oxidative stage)
Step 1 of 1: ribose-5-phosphate isomerase (EC 5.3.1.6). Genes: AWB93_22505 (A0A1X1QXJ0)
  aldehydo-D-ribose 5-phosphate = D-ribulose 5-phosphate [RHEA:14657]

Sub-pathway: D-glyceraldehyde 3-phosphate and beta-D-fructose 6-phosphate from D-ribose 5-phosphate and D-xylulose 5-phosphate (non-oxidative stage)
Step 2 of 3: transaldolase (EC 2.2.1.2). Genes: tal (AWB93_06775, A0A1X1R9V0)
  D-sedoheptulose 7-phosphate + D-glyceraldehyde 3-phosphate = D-erythrose 4-phosphate + beta-D-fructose 6-phosphate [RHEA:17053]

Sub-pathway: D-ribulose 5-phosphate from D-glucose 6-phosphate (oxidative stage)
Step 1 of 3: glucose-6-phosphate dehydrogenase (NADP(+)) (EC 1.1.1.49); glucose-6-phosphate dehydrogenase [NAD(P)(+)] (EC 1.1.1.363). Genes: zwf (AWB93_09195, A0A1X1R7K2), zwf (AWB93_06770, A0A1X1R9N6)
  D-glucose 6-phosphate + NADP(+) = 6-phospho-D-glucono-1,5-lactone + NADPH + H(+) [RHEA:15841]
Step 2 of 3: 6-phosphogluconolactonase (EC 3.1.1.31). Genes: pgl (AWB93_06760, A0A1X1R9P0)
  6-phospho-D-glucono-1,5-lactone + H2O = 6-phospho-D-gluconate + H(+) [RHEA:12556]
Step 3 of 3: phosphogluconate dehydrogenase (NADP(+)-dependent, decarboxylating) (EC 1.1.1.44). Genes: AWB93_19365 (A0A1X1QZJ6)
  6-phospho-D-gluconate + NADP(+) = D-ribulose 5-phosphate + CO2 + NADPH [RHEA:10116]
